Organism: Pilimelia terevasa. Proteins placed by automatic annotation (unreviewed entries).

Sub-pathway: NH(3) and pyruvate from L-alanine
Step 1 of 1: alanine dehydrogenase (EC 1.4.1.1). Genes: GCM10010124_32080 (A0A8J3BVH2)
  L-alanine + NAD(+) + H2O = pyruvate + NH4(+) + NADH + H(+) [RHEA:18405]

Pathway: L-alanine degradation via dehydrogenase pathway (amino-acid degradation) in Pilimelia terevasa.
